AMP biosynthesis via de novo pathway in Marinobacterium lutimaris

Class: Purine metabolism. Proteins placed by automatic annotation (unreviewed entries).

Sub-pathway: AMP from IMP
Step 1 of 2: adenylosuccinate synthase (EC 6.3.4.4). Genes: purA (SAMN05444390_107207, A0A1H6DPP1)
  IMP + L-aspartate + GTP = N(6)-(1,2-dicarboxyethyl)-AMP + GDP + phosphate + 2 H(+) [RHEA:15753]
Step 2 of 2: adenylosuccinate lyase (EC 4.3.2.2). Genes: SAMN05444390_101514 (A0A1H5UUP8)
  (2S)-2-[5-amino-1-(5-phospho-beta-D-ribosyl)imidazole-4-carboxamido]succinate = 5-amino-1-(5-phospho-beta-D-ribosyl)imidazole-4-carboxamide + fumarate [RHEA:23920]
  N(6)-(1,2-dicarboxyethyl)-AMP = fumarate + AMP [RHEA:16853]
